Aminoacyl-tRNA biosynthesis - Brevundimonas vesicularis
KEGG pathway bvc00970
Organism: Brevundimonas vesicularis (Prokaryotes > Bacteria > Alphaproteobacteria > Brevundimonas)
Genes are placed on KEGG's reference pathway by orthology. The organism may not use every step.
Class: Genetic Information Processing > Translation

## Reactions
- L-Tyrosine => L-Tyrosyl-tRNA(Tyr). ATP + L-Tyrosine + tRNA(Tyr) <=> AMP + Diphosphate + L-Tyrosyl-tRNA(Tyr) (R02918, EC 6.1.1.1). Catalysed by tyrosyl-tRNA synthetase: CEP68_00605.
- L-Alanine => L-Alanyl-tRNA. ATP + L-Alanine + tRNA(Ala) <=> AMP + Diphosphate + L-Alanyl-tRNA (R03038, EC 6.1.1.7). Catalysed by alanyl-tRNA synthetase: CEP68_08165.
- L-Arginine => L-Arginyl-tRNA(Arg). ATP + L-Arginine + tRNA(Arg) <=> AMP + Diphosphate + L-Arginyl-tRNA(Arg) (R03646, EC 6.1.1.19). Catalysed by arginyl-tRNA synthetase: CEP68_13325.
- L-Asparaginyl-tRNA(Asn) => L-Aspartyl-tRNA(Asn). L-Asparaginyl-tRNA(Asn) + L-Glutamate + Orthophosphate + ADP <=> L-Aspartyl-tRNA(Asn) + L-Glutamine + ATP + H2O (R04212, EC 6.3.5.6). Catalysed by aspartyl-tRNA(Asn)/glutamyl-tRNA(Gln) amidotransferase subunit A: gatA (CEP68_00930); aspartyl-tRNA(Asn)/glutamyl-tRNA(Gln) amidotransferase subunit B: gatB (CEP68_00925); aspartyl-tRNA(Asn)/glutamyl-tRNA(Gln) amidotransferase subunit C: CEP68_00935.
- L-Cysteine => L-Cysteinyl-tRNA(Cys). ATP + L-Cysteine + tRNA(Cys) <=> AMP + Diphosphate + L-Cysteinyl-tRNA(Cys) (R03650, EC 6.1.1.16). Catalysed by cysteinyl-tRNA synthetase: CEP68_13475.
- Glutaminyl-tRNA => L-Glutamyl-tRNA(Gln). Glutaminyl-tRNA + L-Glutamate + Orthophosphate + ADP <=> L-Glutamyl-tRNA(Gln) + L-Glutamine + ATP + H2O (R03905, EC 6.3.5.7). Catalysed by aspartyl-tRNA(Asn)/glutamyl-tRNA(Gln) amidotransferase subunit A: gatA; aspartyl-tRNA(Asn)/glutamyl-tRNA(Gln) amidotransferase subunit B: gatB; aspartyl-tRNA(Asn)/glutamyl-tRNA(Gln) amidotransferase subunit C: CEP68_00935.
- Glycine => Glycyl-tRNA(Gly). ATP + Glycine + tRNA(Gly) <=> AMP + Diphosphate + Glycyl-tRNA(Gly) (R03654, EC 6.1.1.14). Catalysed by glycyl-tRNA synthetase alpha chain: CEP68_03800; glycyl-tRNA synthetase beta chain: CEP68_03795.
- L-Histidine => L-Histidyl-tRNA(His). ATP + L-Histidine + tRNA(His) <=> AMP + Diphosphate + L-Histidyl-tRNA(His) (R03655, EC 6.1.1.21). Catalysed by histidyl-tRNA synthetase: CEP68_06555.
- L-Isoleucine => L-Isoleucyl-tRNA(Ile). ATP + L-Isoleucine + tRNA(Ile) <=> AMP + Diphosphate + L-Isoleucyl-tRNA(Ile) (R03656, EC 6.1.1.5). Catalysed by isoleucyl-tRNA synthetase: CEP68_12990.
- L-Leucine => L-Leucyl-tRNA. ATP + L-Leucine + tRNA(Leu) <=> AMP + Diphosphate + L-Leucyl-tRNA (R03657, EC 6.1.1.4). Catalysed by leucyl-tRNA synthetase: CEP68_08520.
- L-Lysine => L-Lysyl-tRNA. ATP + L-Lysine + tRNA(Lys) <=> AMP + Diphosphate + L-Lysyl-tRNA (R03658, EC 6.1.1.6). Catalysed by lysyl-tRNA synthetase, class I: CEP68_13870.
- L-Methionine => L-Methionyl-tRNA. ATP + L-Methionine + tRNA(Met) <=> AMP + Diphosphate + L-Methionyl-tRNA (R03659, EC 6.1.1.10). Catalysed by methionyl-tRNA synthetase: CEP68_01375.
- L-Methionyl-tRNA + 10-Formyltetrahydrofolate <=> Tetrahydrofolate + N-Formylmethionyl-tRNA (R03940, EC 2.1.2.9). Catalysed by methionyl-tRNA formyltransferase: CEP68_06480.
- L-Phenylalanine => L-Phenylalanyl-tRNA(Phe). ATP + L-Phenylalanine + tRNA(Phe) <=> AMP + Diphosphate + L-Phenylalanyl-tRNA(Phe) (R03660, EC 6.1.1.20). Catalysed by phenylalanyl-tRNA synthetase alpha chain: CEP68_05285; phenylalanyl-tRNA synthetase beta chain: CEP68_05275.
- L-Proline => L-Prolyl-tRNA(Pro). ATP + L-Proline + tRNA(Pro) <=> AMP + Diphosphate + L-Prolyl-tRNA(Pro) (R03661, EC 6.1.1.15). Catalysed by prolyl-tRNA synthetase: CEP68_00335.
- L-Serine => L-Seryl-tRNA(Ser). ATP + L-Serine + tRNA(Ser) <=> AMP + Diphosphate + L-Seryl-tRNA(Ser) (R03662, EC 6.1.1.11). Catalysed by seryl-tRNA synthetase: CEP68_15890.
- L-Threonine => L-Threonyl-tRNA(Thr). ATP + L-Threonine + tRNA(Thr) <=> AMP + Diphosphate + L-Threonyl-tRNA(Thr) (R03663, EC 6.1.1.3). Catalysed by threonyl-tRNA synthetase: CEP68_07700.
- L-Tryptophan => L-Tryptophanyl-tRNA(Trp). ATP + L-Tryptophan + tRNA(Trp) <=> AMP + Diphosphate + L-Tryptophanyl-tRNA(Trp) (R03664, EC 6.1.1.2). Catalysed by tryptophanyl-tRNA synthetase: trpS (CEP68_08370).
- L-Valine => L-Valyl-tRNA(Val). ATP + L-Valine + tRNA(Val) <=> AMP + Diphosphate + L-Valyl-tRNA(Val) (R03665, EC 6.1.1.9). Catalysed by valyl-tRNA synthetase: CEP68_14175.
- L-Aspartate => L-Aspartyl-tRNA(Asp). tRNA(Asp) + L-Aspartate + ATP <=> L-Aspartyl-tRNA(Asp) + Diphosphate + AMP (R05577, EC 6.1.1.12). Catalysed by aspartyl-tRNA synthetase: CEP68_14480.
- L-Glutamate => L-Glutamyl-tRNA(Glu). tRNA(Glu) + L-Glutamate + ATP <=> L-Glutamyl-tRNA(Glu) + Diphosphate + AMP (R05578, EC 6.1.1.17). Catalysed by glutamyl-tRNA synthetase: CEP68_00220, CEP68_14095.
- L-Serine => L-Seryl-tRNA(Sec). ATP + L-Serine + tRNA(Sec) <=> AMP + Diphosphate + L-Seryl-tRNA(Sec) (R08218, EC 6.1.1.11). Catalysed by seryl-tRNA synthetase: CEP68_15890.

## Other genes on the map
- CEP68_13040: tRNA-Ala [K14218]
- CEP68_04940: tRNA-Ala [K14218]
- CEP68_08675: tRNA-Ala [K14218]
- CEP68_06395: tRNA-Ala [K14218]
- CEP68_09590: tRNA-Arg [K14219]
- CEP68_16795: tRNA-Arg [K14219]
- CEP68_16805: tRNA-Arg [K14219]
- CEP68_09265: tRNA-Arg [K14219]
- CEP68_16820: tRNA-Arg [K14219]
- CEP68_10905: tRNA-Arg [K14219]
- CEP68_14145: tRNA-Asn [K14220]
- CEP68_00465: tRNA-Asp [K14221]
- CEP68_00470: tRNA-Asp [K14221]
- CEP68_14155: tRNA-Cys [K14222]
- CEP68_16375: tRNA-Gln [K14223]
- CEP68_11410: tRNA-Glu [K14224]
- CEP68_16845: tRNA-Glu [K14224]
- CEP68_01350: tRNA-Gly [K14225]
- CEP68_07295: tRNA-Gly [K14225]
- CEP68_10425: tRNA-Gly [K14225]
- CEP68_14880: tRNA-His [K14226]
- CEP68_08670: tRNA-Ile [K14227]
- CEP68_13035: tRNA-Ile [K14227]
- CEP68_03130: tRNA-Leu [K14228]
- CEP68_11305: tRNA-Leu [K14228]
- CEP68_16435: tRNA-Leu [K14228]
- CEP68_05445: tRNA-Leu [K14228]
- CEP68_14785: tRNA-Leu [K14228]
- CEP68_15745: tRNA-Lys [K14229]
- CEP68_02310: tRNA-Lys [K14229]
- CEP68_03645: tRNA-Met [K14230]
- CEP68_06720: tRNA-Met [K14230]
- CEP68_08690: tRNA-Met [K14230]
- CEP68_13055: tRNA-Met [K14230]
- CEP68_14860: tRNA-Phe [K14231]
- CEP68_16910: tRNA-Pro [K14232]
- CEP68_16830: tRNA-Pro [K14232]
- CEP68_16370: tRNA-Pro [K14232]
- CEP68_12515: tRNA-Ser [K14233]
- CEP68_14715: tRNA-Ser [K14233]
- CEP68_00820: tRNA-Ser [K14233]
- CEP68_16020: tRNA-Ser [K14233]
- CEP68_14710: tRNA-Thr [K14234]
- CEP68_14815: tRNA-Thr [K14234]
- CEP68_10725: tRNA-Thr [K14234]
- CEP68_14490: tRNA-Trp [K14235]
- CEP68_01355: tRNA-Tyr [K14236]
- CEP68_05145: tRNA-Val [K14237]
- CEP68_14950: tRNA-Val [K14237]
- CEP68_00485: tRNA-Val [K14237]
